Chondroitin sulfate biosynthesis in Harpegnathos saltator

Class: Glycan metabolism. Proteins placed by automatic annotation (unreviewed entries).

Member: protein xylosyltransferase (EC 2.4.2.26). Genes: EAI_02791 (E2C867)
  L-seryl-[protein] + UDP-alpha-D-xylose = 3-O-(beta-D-xylosyl)-L-seryl-[protein] + UDP + H(+) [RHEA:50192]
